L-phenylalanine biosynthesis in Streptomyces argyrophylli

Class: Amino-acid biosynthesis. Proteins placed by automatic annotation (unreviewed entries).

Sub-pathway: phenylpyruvate from prephenate
Step 1 of 1: prephenate dehydratase (EC 4.2.1.51). Genes: pheA (HKX69_17725, A0A6M4PKJ2)
  prephenate + H(+) = 3-phenylpyruvate + CO2 + H2O [RHEA:21648]
